Organism: Hordeum vulgare
Source: MapMan bin assignment (PLAZA 5.0)

Component (2):
Horvu_MOREX_2H01G204600, Horvu_MOREX_1H01G393400

Component (1):
Horvu_MOREX_3H01G380000

MapMan bin: Cytoskeleton organisation > plastid movement > WEB1-PMI2 actin filament reorganisation complex
Identifier: 20.5.7
Parent bin: Cytoskeleton organisation > plastid movement
Child terms with annotated genes: Cytoskeleton organisation > plastid movement > WEB1-PMI2 actin filament reorganisation complex > component WEB1 (2); Cytoskeleton organisation > plastid movement > WEB1-PMI2 actin filament reorganisation complex > component PMI2 (1)
